A KEGG organism pathway
Organism: Bacillus cabrialesii (Prokaryotes > Bacteria > Bacilli > Bacillus)
Derived from the reference map by orthology, which does not show that the pathway is active here.

## Reaction sequence 1 (genes listed for only part of it)
1. L-Leucine <=> 4-Methyl-2-oxopentanoate. L-Leucine + 2-Oxoglutarate <=> 4-Methyl-2-oxopentanoate + L-Glutamate (R01090, EC 2.6.1.42). Catalysed by branched-chain amino acid aminotransferase: EFK13_01575, ilvE (EFK13_10495), EFK13_19830.
2. 4-Methyl-2-oxopentanoate + Enzyme N6-(lipoyl)lysine => [Dihydrolipoyllysine-residue (2-methylpropanoyl)transferase] S-(3-methylbutanoyl)dihydrolipoyllysine. 4-Methyl-2-oxopentanoate + Thiamin diphosphate <=> 3-Methyl-1-hydroxybutyl-ThPP + CO2 (R07601, EC 1.2.4.4). Catalysed by 2-oxoisovalerate dehydrogenase E1 component subunit alpha: bfmBAA (EFK13_12220); 2-oxoisovalerate dehydrogenase E1 component subunit beta: bfmBAB (EFK13_12215). Then: 3-Methyl-1-hydroxybutyl-ThPP + Enzyme N6-(lipoyl)lysine <=> [Dihydrolipoyllysine-residue (2-methylpropanoyl)transferase] S-(3-methylbutanoyl)dihydrolipoyllysine + Thiamin diphosphate (R07602, EC 1.2.4.4). Catalysed by 2-oxoisovalerate dehydrogenase E1 component subunit alpha: bfmBAA; 2-oxoisovalerate dehydrogenase E1 component subunit beta: bfmBAB.
3. [Dihydrolipoyllysine-residue (2-methylpropanoyl)transferase] S-(3-methylbutanoyl)dihydrolipoyllysine => 3-Methylbutanoyl-CoA + Enzyme N6-(dihydrolipoyl)lysine. 3-Methylbutanoyl-CoA + Enzyme N6-(dihydrolipoyl)lysine <=> CoA + [Dihydrolipoyllysine-residue (2-methylpropanoyl)transferase] S-(3-methylbutanoyl)dihydrolipoyllysine (R04097, EC 2.3.1.168). Catalysed by 2-oxoisovalerate dehydrogenase E2 component (dihydrolipoyl transacylase): EFK13_12210.
4. Enzyme N6-(dihydrolipoyl)lysine => Enzyme N6-(lipoyl)lysine. Enzyme N6-(dihydrolipoyl)lysine + NAD+ <=> Enzyme N6-(lipoyl)lysine + NADH + H+ (R07618, EC 1.8.1.4). Catalysed by dihydrolipoyl dehydrogenase: acoL (EFK13_04575), lpdA (EFK13_08110), lpdA (EFK13_12225).
5. From the product of step 3: 3-Methylbutanoyl-CoA => 3-Methylcrotonyl-CoA. Reaction R04095. No gene is listed for this step.
6. 3-Methylcrotonyl-CoA => 3-Methylglutaconyl-CoA. Reaction R04138. No gene is listed for this step.
7. 3-Methylglutaconyl-CoA <=> (S)-3-Hydroxy-3-methylglutaryl-CoA. Reaction R02085. No gene is listed for this step.
8. (S)-3-Hydroxy-3-methylglutaryl-CoA => Acetoacetate. (S)-3-Hydroxy-3-methylglutaryl-CoA <=> Acetyl-CoA + Acetoacetate (R01360, EC 4.1.3.4). Catalysed by hydroxymethylglutaryl-CoA lyase: ldeG (EFK13_10065).

## Further reactions
Propanoyl-CoA => (S)-Methylmalonyl-CoA. ATP + Propanoyl-CoA + HCO3- <=> ADP + Orthophosphate + (S)-Methylmalonyl-CoA (R01859, EC 6.4.1.3). Catalysed by propionyl-CoA carboxylase beta subunit: EFK13_12150.
(S)-Methylmalonyl-CoA <=> (R)-Methylmalonyl-CoA. (R)-Methylmalonyl-CoA <=> (S)-Methylmalonyl-CoA (R02765, EC 5.1.99.1). Catalysed by methylmalonyl-CoA/ethylmalonyl-CoA epimerase: mce (EFK13_12155).
L-Leucine <=> 4-Methyl-2-oxopentanoate. L-Leucine + H2O + NAD+ <=> 4-Methyl-2-oxopentanoate + Ammonia + NADH + H+ (R01088, EC 1.4.1.9). Catalysed by leucine dehydrogenase: bcd (EFK13_12235).
3-Methyl-2-oxobutanoic acid + Thiamin diphosphate => 2-Methyl-1-hydroxypropyl-ThPP. 3-Methyl-2-oxobutanoic acid + Thiamin diphosphate <=> 2-Methyl-1-hydroxypropyl-ThPP + CO2 (R07599, EC 1.2.4.4). Catalysed by 2-oxoisovalerate dehydrogenase E1 component subunit alpha: bfmBAA; 2-oxoisovalerate dehydrogenase E1 component subunit beta: bfmBAB.
2-Methyl-1-hydroxypropyl-ThPP + Enzyme N6-(lipoyl)lysine <=> [Dihydrolipoyllysine-residue (2-methylpropanoyl)transferase] S-(2-methylpropanoyl)dihydrolipoyllysine + Thiamin diphosphate (R07600, EC 1.2.4.4). Catalysed by 2-oxoisovalerate dehydrogenase E1 component subunit alpha: bfmBAA; 2-oxoisovalerate dehydrogenase E1 component subunit beta: bfmBAB.
(S)-3-Methyl-2-oxopentanoic acid + Thiamin diphosphate => 2-Methyl-1-hydroxybutyl-ThPP. (S)-3-Methyl-2-oxopentanoic acid + Thiamin diphosphate <=> 2-Methyl-1-hydroxybutyl-ThPP + CO2 (R07603, EC 1.2.4.4). Catalysed by 2-oxoisovalerate dehydrogenase E1 component subunit alpha: bfmBAA; 2-oxoisovalerate dehydrogenase E1 component subunit beta: bfmBAB.
Enzyme N6-(lipoyl)lysine + 2-Methyl-1-hydroxybutyl-ThPP => [Dihydrolipoyllysine-residue (2-methylpropanoyl)transferase] S-(2-methylbutanoyl)dihydrolipoyllysine + Thiamin diphosphate. 2-Methyl-1-hydroxybutyl-ThPP + Enzyme N6-(lipoyl)lysine <=> [Dihydrolipoyllysine-residue (2-methylpropanoyl)transferase] S-(2-methylbutanoyl)dihydrolipoyllysine + Thiamin diphosphate (R07604, EC 1.2.4.4). Catalysed by 2-oxoisovalerate dehydrogenase E1 component subunit alpha: bfmBAA; 2-oxoisovalerate dehydrogenase E1 component subunit beta: bfmBAB.
[Dihydrolipoyllysine-residue (2-methylpropanoyl)transferase] S-(2-methylbutanoyl)dihydrolipoyllysine => (S)-2-Methylbutanoyl-CoA + Enzyme N6-(dihydrolipoyl)lysine. (S)-2-Methylbutanoyl-CoA + Enzyme N6-(dihydrolipoyl)lysine <=> CoA + [Dihydrolipoyllysine-residue (2-methylpropanoyl)transferase] S-(2-methylbutanoyl)dihydrolipoyllysine (R03174, EC 2.3.1.168). Catalysed by 2-oxoisovalerate dehydrogenase E2 component (dihydrolipoyl transacylase): EFK13_12210.
(S)-2-Methylbutanoyl-CoA => 2-Methylbut-2-enoyl-CoA. (S)-2-Methylbutanoyl-CoA + Acceptor <=> 2-Methylbut-2-enoyl-CoA + Reduced acceptor (R03172, EC 1.3.8.1). Catalysed by butyryl-CoA dehydrogenase: acdA (EFK13_19130).
2-Methylacetoacetyl-CoA => Propanoyl-CoA + Acetyl-CoA. Propanoyl-CoA + Acetyl-CoA <=> CoA + 2-Methylacetoacetyl-CoA (R00927, EC 2.3.1.16). Catalysed by acetyl-CoA acyltransferase: EFK13_16835.
Acetyl-CoA <=> Acetoacetyl-CoA. 2 Acetyl-CoA <=> CoA + Acetoacetyl-CoA (R00238, EC 2.3.1.16, 2.3.1.9). Catalysed by acetyl-CoA C-acetyltransferase: EFK13_05845, EFK13_12280; acetyl-CoA acyltransferase: EFK13_16835.
[Dihydrolipoyllysine-residue (2-methylpropanoyl)transferase] S-(2-methylpropanoyl)dihydrolipoyllysine => 2-Methylpropanoyl-CoA + Enzyme N6-(dihydrolipoyl)lysine. 2-Methylpropanoyl-CoA + Enzyme N6-(dihydrolipoyl)lysine <=> CoA + [Dihydrolipoyllysine-residue (2-methylpropanoyl)transferase] S-(2-methylpropanoyl)dihydrolipoyllysine (R02662, EC 2.3.1.168). Catalysed by 2-oxoisovalerate dehydrogenase E2 component (dihydrolipoyl transacylase): EFK13_12210.
2-Methylpropanoyl-CoA => 2-Methylprop-2-enoyl-CoA. 2-Methylpropanoyl-CoA + Acceptor <=> 2-Methylprop-2-enoyl-CoA + Reduced acceptor (R02661, EC 1.3.8.1). Catalysed by butyryl-CoA dehydrogenase: acdA.
(S)-Methylmalonate semialdehyde => Methylmalonate. (S)-Methylmalonate semialdehyde + NAD+ + H2O <=> Methylmalonate + NADH + H+ (R03869, EC 1.2.1.3). Catalysed by aldehyde dehydrogenase (NAD+): dhaS (EFK13_10685), EFK13_19530, EFK13_19975, EFK13_20470.
Acetoacetate <=> Acetoacetyl-CoA. Succinyl-CoA + Acetoacetate <=> Succinate + Acetoacetyl-CoA (R00410, EC 2.8.3.5). Catalysed by 3-oxoacid CoA-transferase subunit A: EFK13_20055; 3-oxoacid CoA-transferase subunit B: EFK13_20050.
L-Valine <=> 3-Methyl-2-oxobutanoic acid. L-Valine + 2-Oxoglutarate <=> 3-Methyl-2-oxobutanoic acid + L-Glutamate (R01214, EC 2.6.1.42). Catalysed by branched-chain amino acid aminotransferase: EFK13_01575, ilvE, EFK13_19830.
L-Valine <=> 3-Methyl-2-oxobutanoic acid. L-Valine + H2O + NAD+ <=> 3-Methyl-2-oxobutanoic acid + Ammonia + NADH + H+ (R01434, EC 1.4.1.9). Catalysed by leucine dehydrogenase: bcd.
2-Methyl-3-oxopropanoate => Propanoyl-CoA. 2-Methyl-3-oxopropanoate + CoA + NAD+ <=> Propanoyl-CoA + CO2 + NADH + H+ (R00922, EC 1.2.1.27). Catalysed by malonate-semialdehyde dehydrogenase (acetylating) / methylmalonate-semialdehyde dehydrogenase: iolA (EFK13_20410).
L-Isoleucine => (S)-3-Methyl-2-oxopentanoic acid. L-Isoleucine + H2O + Oxygen <=> (S)-3-Methyl-2-oxopentanoic acid + Ammonia + Hydrogen peroxide (R02197, EC 1.4.3.2). Catalysed by L-amino-acid oxidase: EFK13_10460.
L-Isoleucine <=> (S)-3-Methyl-2-oxopentanoic acid. L-Isoleucine + 2-Oxoglutarate <=> (S)-3-Methyl-2-oxopentanoic acid + L-Glutamate (R02199, EC 2.6.1.42). Catalysed by branched-chain amino acid aminotransferase: EFK13_01575, ilvE, EFK13_19830.
L-3-Aminoisobutanoate <=> (S)-Methylmalonate semialdehyde. L-3-Aminoisobutanoate + 2-Oxoglutarate <=> (S)-Methylmalonate semialdehyde + L-Glutamate (R04188, EC 2.6.1.22). Catalysed by 4-aminobutyrate aminotransferase / (S)-3-amino-2-methylpropionate transaminase / 5-aminovalerate transaminase: gabT (EFK13_02395).

Name of this pathway: Valine, leucine and isoleucine degradation - Bacillus cabrialesii
KEGG pathway bcab00280
Class: Metabolism > Amino acid metabolism
